Organism: Arabidopsis thaliana

Ligands in cell-cell communication lists:
1. AT4G21323: listed by PlantPhoneDB; from STRING

Receptor: CRK27
Protein name: Cysteine-rich receptor-like protein kinase 27